Heme biosynthesis in Iamia majanohamensis DSM 19957

Genome GCF_028532485.1 (Actinomycetota); 12 of 14 orthologous groups present.

- GlnS, Glutamyl-tRNA synthetase (COG0008; EC 6.1.1.17): PO878_RS17705 (WP_272735859.1, 474 aa), PO878_RS21500 (WP_272736590.1, 308 aa)
- HemA, Glutamyl-tRNA reductase (COG0373; EC 1.2.1.70): PO878_RS19870 (WP_272736275.1, 424 aa)
- HemL, Glutamate-1-semialdehyde aminotransferase (COG0001; EC 5.4.3.8): PO878_RS19835 (WP_272736268.1, 433 aa)
- HemB, Delta-aminolevulinic acid dehydratase (porphobilinogen synthase) (COG0113; EC 4.2.1.24): PO878_RS19840 (WP_272736269.1, 327 aa)
- HemC, Porphobilinogen deaminase (COG0181; EC 2.5.1.61): PO878_RS19865 (WP_272736274.1, 299 aa)
- HemD, Uroporphyrinogen-III synthase (COG1587; EC 4.2.1.75): PO878_RS19860 (WP_272736273.1, 487 aa)
- HemE, Uroporphyrinogen-III decarboxylase (COG0407; EC 4.1.1.37): PO878_RS04205 (WP_272737444.1, 358 aa)
- HemN, Coproporphyrinogen III oxidase, SAM-dependent (COG0635; EC 1.3.98.3): PO878_RS13980 (WP_272735136.1, 351 aa)
- FldA, Protoporphyrinogen IX dehydrogenase (menaquionone) (COG0716; EC 1.3.5.3): PO878_RS19590 (WP_272736221.1, 140 aa)
- HemY, Protoporphyrinogen IX oxidase (COG1232; EC 1.3.3.4): PO878_RS04195 (WP_272737442.1, 466 aa), PO878_RS11255 (WP_272734600.1, 526 aa)
- HemH, Protoheme ferro-lyase (ferrochelatase) (COG0276; EC 4.99.1.1): PO878_RS04200 (WP_272737443.1, 309 aa)
- CysG2, Siroheme synthase (precorrin-2 oxidase/ferrochelatase domain) (COG1648; EC 1.3.1.76): PO878_RS19875 (WP_272736276.1, 220 aa)
Not found in this genome: HemF (COG0408), HemJ (COG1981)
